Organism: Manihot esculenta
Source: MapMan bin assignment (MapMan store resource 540)

Genes assigned to this bin (6):
LOC110604634, LOC110622563, LOC110629885, LOC110630337, LOC110628269, LOC110602125

MapMan bin: Carbohydrate metabolism > oxidative pentose phosphate pathway > oxidative phase > glucose-6-phosphate dehydrogenase
Identifier: 3.9.1.1
Parent bin: Carbohydrate metabolism > oxidative pentose phosphate pathway > oxidative phase
